Organism: Aquilegia oxysepala
Source: MapMan bin assignment (PLAZA 5.0)

Protein (1):
Aqoxy6G00110

CCM maturation system (6):
Aqoxy163s002, Aqoxy2G00055, Aqoxy2G01213, Aqoxy3G01137, Aqoxy4G00577, Aqoxy5G03664

MapMan bin: Cellular respiration > oxidative phosphorylation > cytochrome c
Identifier: 2.4.4
Parent bin: Cellular respiration > oxidative phosphorylation
Child terms with annotated genes: Cellular respiration > oxidative phosphorylation > cytochrome c > cytochrome c protein (1); Cellular respiration > oxidative phosphorylation > cytochrome c > CCM cytochrome c maturation system (system I) (6)
